Chorismate biosynthesis in Pseudonocardia kunmingensis

Class: Metabolic intermediate biosynthesis. Proteins placed by automatic annotation (unreviewed entries).

Sub-pathway: chorismate from D-erythrose 4-phosphate and phosphoenolpyruvate
Step 1 of 7: 3-deoxy-7-phosphoheptulonate synthase (EC 2.5.1.54). Genes: FB558_0866 (A0A543DXP9)
  D-erythrose 4-phosphate + phosphoenolpyruvate + H2O = 7-phospho-2-dehydro-3-deoxy-D-arabino-heptonate + phosphate [RHEA:14717]
Step 2 of 7: 3-dehydroquinate synthase (EC 4.2.3.4). Genes: aroB (FB558_7106, A0A543D404)
  7-phospho-2-dehydro-3-deoxy-D-arabino-heptonate = 3-dehydroquinate + phosphate [RHEA:21968]
Step 3 of 7: 3-dehydroquinate dehydratase (EC 4.2.1.10). Genes: aroQ (FB558_7105, A0A543D417)
  3-dehydroquinate = 3-dehydroshikimate + H2O [RHEA:21096]
Step 5 of 7: shikimate kinase (EC 2.7.1.71). Genes: aroK (FB558_7107, A0A543D4C2)
  shikimate + ATP = 3-phosphoshikimate + ADP + H(+) [RHEA:13121]
Step 6 of 7: 3-phosphoshikimate 1-carboxyvinyltransferase (EC 2.5.1.19). Genes: aroA (FB558_1905, A0A543E0J7)
  3-phosphoshikimate + phosphoenolpyruvate = 5-O-(1-carboxyvinyl)-3-phosphoshikimate + phosphate [RHEA:21256]
Step 7 of 7: chorismate synthase (EC 4.2.3.5). Genes: aroC (FB558_7109, A0A543D418)
  5-O-(1-carboxyvinyl)-3-phosphoshikimate = chorismate + phosphate [RHEA:21020]
